Nitrogen metabolism - Gilvimarinus japonicus
KEGG pathway gjp00910
Organism: Gilvimarinus japonicus (Prokaryotes > Bacteria > other Gammaproteobacteria > Gilvimarinus)
Projected from a reference pathway through KEGG orthologs, so not all of it need apply to this organism.
Only part of this genome's gene assignments is listed here.
Class: Metabolism > Energy metabolism

[Reactions]
- Nitrite => Ammonia. Ammonia + 3 NAD+ + 2 H2O <=> Nitrite + 3 NADH + 3 H+ (R00787, EC 1.7.1.15). Catalysed by nitrite reductase (NADH) small subunit: nirD (R50076_33760).
- Ammonia => L-Glutamine. ATP + L-Glutamate + Ammonia <=> ADP + Orthophosphate + L-Glutamine (R00253, EC 6.3.1.2). Catalysed by glutamine synthetase: glnA (R50076_31630).
- L-Glutamate <=> Ammonia. L-Glutamate + NADP+ + H2O <=> 2-Oxoglutarate + Ammonia + NADPH + H+ (R00248, EC 1.4.1.13). Catalysed by glutamate synthase (NADPH) large chain: gltB (R50076_29600).
- L-Glutamine => L-Glutamate. 2 L-Glutamate + NADP+ <=> L-Glutamine + 2-Oxoglutarate + NADPH + H+ (R00114, EC 1.4.1.13). Catalysed by glutamate synthase (NADPH) large chain: gltB.
- CO2 => HCO3-. HCO3- + H+ <=> CO2 + H2O (R10092, EC 4.2.1.1). Catalysed by carbonic anhydrase: can (R50076_22350).
- HCO3- + Cyanate => Carbamate. Cyanate + H+ + HCO3- <=> CO2 + Carbamate (R03546, EC 4.2.1.104). Catalysed by cyanate lyase: cynS (R50076_24060).

[Other genes on the map]
- R50076_03670: hypothetical protein [K02575]
- R50076_34490: MFS transporter [K02575]
